Isoprenoid biosynthesis in Fervidibacillus albus MEBiC13591

Genome GCF_026547225.1 (Bacilli); 11 of 18 orthologous groups present.

- GlpA, Glycerol-3-phosphate dehydrogenase (COG0578; EC 1.1.5.3): OE104_RS06465 (WP_275418765.1, 551 aa)
- GpsA, Glycerol-3-phosphate dehydrogenase (COG0240; EC 1.1.1.94): OE104_RS04310 (WP_275418344.1, 346 aa)
- DAK1, Dihydroxyacetone kinase (COG2376; EC 2.7.1.29;EC 2.7.1.121): OE104_RS06490 (WP_275418770.1, 208 aa), OE104_RS06495 (WP_275418771.1, 331 aa)
- GldA, Glycerol dehydrogenase (COG0371; EC 1.1.1.6): OE104_RS11035 (WP_275416905.1, 366 aa)
- Dxr, 1-deoxy-D-xylulose 5-phosphate reductoisomerase (COG0743; EC 1.1.1.267): OE104_RS05365 (WP_275418548.1, 391 aa)
- IspA, Geranylgeranyl pyrophosphate synthase (COG0142; EC 2.5.1.10): OE104_RS03795 (WP_275419051.1, 288 aa), OE104_RS04355 (WP_275418352.1, 320 aa), OE104_RS12365 (WP_275417130.1, 326 aa)
- IspD, 2-C-methyl-D-erythritol 4-phosphate cytidylyltransferase (COG1211; EC 2.7.7.60): OE104_RS13000 (WP_275417236.1, 228 aa), OE104_RS14465 (WP_275417485.1, 238 aa)
- IspE, 4-diphosphocytidyl-2-C-methyl-D-erythritol 2-phosphate synthase (COG1947; EC 2.7.1.148): OE104_RS13265 (WP_275417269.1, 288 aa)
- IspF, 2-C-methyl-D-erythritol 2,4-cyclodiphosphate synthase (COG0245; EC 4.6.1.12): OE104_RS12995 (WP_275417235.1, 161 aa)
- IspG, 4-hydroxy-3-methylbut-2-enyl diphosphate synthase IspG/GcpE (COG0821; EC 1.17.7.1;EC 1.17.7.3): OE104_RS03480 (WP_275418189.1, 366 aa)
- IspH, 4-Hydroxy-3-methylbut-2-enyl diphosphate reductase IspH (COG0761; EC 1.17.7.4): OE104_RS03435 (WP_275418181.1, 317 aa)
Not found in this genome: PksG (COG3425), HMG1 (COG1257), ERG12 (COG1577), ERG8 (COG3890), MVD1 (COG3407), Idi (COG1443), LldD (COG1304)
